1,4-dihydroxy-2-naphthoate biosynthesis in Deinococcus aerius

Class: Quinol/quinone metabolism. Proteins placed by automatic annotation (unreviewed entries).

Other members. Genes: DAERI_160001 (A0A2I9CZG9)
